# Phytohormone action > abscisic acid > biosynthesis

Organism: Quercus lobata
Source: MapMan bin assignment (PLAZA 5.0)

Phytohormone action > abscisic acid > biosynthesis > zeaxanthin epoxidase (ABA1) (4):
ABA1, LOC115984217, LOC115986353, QL07p005912

Phytohormone action > abscisic acid > biosynthesis > neoxanthin synthase (ABA4) (1):
- QL02p051402

Phytohormone action > abscisic acid > biosynthesis > neoxanthin biosynthesis cofactor (NXD1) (2):
QL03p049767, QL03p049770

Phytohormone action > abscisic acid > biosynthesis > neoxanthin cleavage protein (2):
NCED3, QL05p057609

Phytohormone action > abscisic acid > biosynthesis > xanthoxin oxidase (ABA2) (2):
QL04p013789, LOC115986378

Phytohormone action > abscisic acid > biosynthesis > xanthoxin oxidase molybdopterin sulfurase (ABA3) (1):
QL04p076801

Phytohormone action > abscisic acid > biosynthesis > abscisic aldehyde oxidase (1):
- LOC115981966 (abscisic-aldehyde oxidase-like)

Identifier: 11.1.1
Parent bin: Phytohormone action > abscisic acid
Child terms with annotated genes: Phytohormone action > abscisic acid > biosynthesis > zeaxanthin epoxidase (ABA1) (4); Phytohormone action > abscisic acid > biosynthesis > neoxanthin synthase (ABA4) (1); Phytohormone action > abscisic acid > biosynthesis > neoxanthin biosynthesis cofactor (NXD1) (2); Phytohormone action > abscisic acid > biosynthesis > neoxanthin cleavage protein (2); Phytohormone action > abscisic acid > biosynthesis > xanthoxin oxidase (ABA2) (2); Phytohormone action > abscisic acid > biosynthesis > xanthoxin oxidase molybdopterin sulfurase (ABA3) (1); Phytohormone action > abscisic acid > biosynthesis > abscisic aldehyde oxidase (1)
